Organism: Micromonospora marina. Proteins placed by automatic annotation (unreviewed entries).

Member. Genes: GA0070215_11999 (A0A1C4ZQ06)
  a CDP-1,2-diacyl-sn-glycerol + 1D-myo-inositol 3-phosphate = a 1,2-diacyl-sn-glycero-3-phospho-(1D-myo-inositol-3-phosphate) + CMP + H(+) [RHEA:60504]
  1,2-di-(9Z-octadecenoyl)-sn-glycero-3-cytidine-5'-diphosphate + 1D-myo-inositol 3-phosphate = 1,2-di-(9Z-octadecenoyl)-sn-glycero-3-phospho-(1D-myo-inositol-3-phosphate) + CMP + H(+) [RHEA:61216]

Pathway: phosphatidylinositol phosphate biosynthesis (phospholipid metabolism) in Micromonospora marina.
